D-ribose degradation in Salvator merianae

Class: Carbohydrate metabolism. Proteins placed by automatic annotation (unreviewed entries).

Sub-pathway: D-ribose 5-phosphate from beta-D-ribopyranose
Step 2 of 2: ribokinase (EC 2.7.1.15). Genes: RBKS (A0A8D0BC86)
  D-ribose + ATP = D-ribose 5-phosphate + ADP + H(+) [RHEA:13697]
